Organism: Glycine max
Source: MapMan bin assignment (PLAZA 5.0)

Genes assigned to this bin (13):
LOC100785360 LOC100500069 LOC100788796 LOC100798640 LOC100306380 LOC100500537 Glyma.04G044300 LOC100500611 LOC100305929 LOC113001935 LOC100305546 CB5-A2 LOC100306652

MapMan bin: Cell wall organisation > cutin and suberin > cuticular lipid formation > alkane-forming pathway > CER1-CER3 alkane-forming complex > electron supply module > electron shuttle hemoprotein (Cyt-b5)
Identifier: 21.9.1.7.1.3.2
Parent bin: Cell wall organisation > cutin and suberin > cuticular lipid formation > alkane-forming pathway > CER1-CER3 alkane-forming complex > electron supply module
